# RNA biosynthesis > RNA polymerase II-dependent transcription > transcription co-activation > MEDIATOR complex > regulatory kinase module > component MED13

Organism: Lotus japonicus
Source: MapMan bin assignment (PLAZA 5.0)

Genes assigned to this bin (1):
- Lj6g0018726

Identifier: 15.3.4.4.4.2
Parent bin: RNA biosynthesis > RNA polymerase II-dependent transcription > transcription co-activation > MEDIATOR complex > regulatory kinase module
